Cysteine biosynthesis in Pyrodictium delaneyi Su06

Genome GCF_001412615.1 (Crenarchaeota); 4 of 8 orthologous groups present.

- MET3, Sulfate adenylyltransferase small subunit (COG2046; EC 2.7.7.4): Pyrde_RS09885 (WP_055410381.1, 385 aa)
- CysC, Adenylylsulfate kinase (COG0529; EC 2.7.1.25): Pyrde_RS09900 (WP_055410390.1, 186 aa)
- CysH, Phosphoadenylyl sulfate (PAPS) reductase (COG0175; EC 1.8.4.8): Pyrde_RS00205 (WP_055407193.1, 426 aa), Pyrde_RS00805 (WP_055407384.1, 428 aa), Pyrde_RS00810 (WP_055407386.1, 477 aa), Pyrde_RS04140 (WP_055408461.1, 647 aa), Pyrde_RS04540 (WP_055408594.1, 455 aa)
- CysK, Cysteine synthase (COG0031; EC 2.5.1.47): Pyrde_RS03390 (WP_055408191.1, 333 aa), Pyrde_RS03930 (WP_055408388.1, 403 aa)
Not found in this genome: CysN (COG2895), CysJ (COG0369), CysI (COG0155), CysE (COG1045)
